Phosphatidylglycerol biosynthesis in Legionella adelaidensis

Class: Phospholipid metabolism. Proteins placed by automatic annotation (unreviewed entries).

Sub-pathway: phosphatidylglycerol from CDP-diacylglycerol
Step 2 of 2: phosphatidylglycerophosphatase (EC 3.1.3.27). Genes: pgpA (Lade_0844, A0A0W0R573)
  a 1,2-diacyl-sn-glycero-3-phospho-(1'-sn-glycero-3'-phosphate) + H2O = a 1,2-diacyl-sn-glycero-3-phospho-(1'-sn-glycerol) + phosphate [RHEA:33751]
